Organism: Rhodococcus rhodnii LMG 5362. Proteins placed by automatic annotation (unreviewed entries).

Sub-pathway: UMP from uracil
Step 1 of 1: uracil phosphoribosyltransferase (EC 2.4.2.9). Genes: Rrhod_3236 (R7WJH3)
  UMP + diphosphate = 5-phospho-alpha-D-ribose 1-diphosphate + uracil [RHEA:13017]

Pathway: UMP biosynthesis via salvage pathway (pyrimidine metabolism) in Rhodococcus rhodnii LMG 5362.
